# Arginine and proline metabolism - Phytobacter ursingii
KEGG pathway kin00330
Organism: Phytobacter ursingii (Prokaryotes > Bacteria > Enterobacteria > Phytobacter)
Genes are placed on KEGG's reference pathway by orthology. The organism may not use every step.
Class: Metabolism > Amino acid metabolism

## Arginine succinyltransferase pathway, arginine => glutamate (module M00879, complete in this genome)
1. L-Arginine => N2-Succinyl-L-arginine. Succinyl-CoA + L-Arginine <=> CoA + N2-Succinyl-L-arginine (R00832, EC 2.3.1.109). Catalysed by arginine N-succinyltransferase: AB182_10100.
2. N2-Succinyl-L-arginine => N2-Succinyl-L-ornithine. N2-Succinyl-L-arginine + 2 H2O <=> N2-Succinyl-L-ornithine + CO2 + 2 Ammonia (R04189, EC 3.5.3.23). Catalysed by succinylarginine dihydrolase: AB182_10110.
3. N2-Succinyl-L-ornithine => N-Succinyl-L-glutamate 5-semialdehyde. N2-Succinyl-L-ornithine + 2-Oxoglutarate <=> N-Succinyl-L-glutamate 5-semialdehyde + L-Glutamate (R04217, EC 2.6.1.81). Catalysed by succinylornithine aminotransferase: AB182_10095.
4. N-Succinyl-L-glutamate 5-semialdehyde => N-Succinyl-L-glutamate. N-Succinyl-L-glutamate 5-semialdehyde + NAD+ + H2O <=> N-Succinyl-L-glutamate + NADH + H+ (R05049, EC 1.2.1.71). Catalysed by succinylglutamic semialdehyde dehydrogenase: astD (AB182_10105).
5. N-Succinyl-L-glutamate => L-Glutamate. N-Succinyl-L-glutamate + H2O <=> L-Glutamate + Succinate (R00411, EC 3.5.1.96). Catalysed by succinylglutamate desuccinylase: AB182_10115.

## Polyamine biosynthesis, arginine => agmatine => putrescine => spermidine (module M00133, complete in this genome)
1. L-Arginine => Agmatine. L-Arginine <=> Agmatine + CO2 (R00566, EC 4.1.1.19). Catalysed by arginine decarboxylase: AB182_03690.
2. Agmatine => Putrescine. Agmatine + H2O <=> Putrescine + Urea (R01157, EC 3.5.3.11). Catalysed by agmatinase: AB182_03695.
3. New starting compound: S-Adenosyl-L-methionine => S-Adenosylmethioninamine. S-Adenosyl-L-methionine + H+ <=> S-Adenosylmethioninamine + CO2 (R00178, EC 4.1.1.50). Catalysed by S-adenosylmethionine decarboxylase: AB182_21110.
4. S-Adenosylmethioninamine + Putrescine => Spermidine. S-Adenosylmethioninamine + Putrescine <=> 5'-Methylthioadenosine + Spermidine (R01920, EC 2.5.1.16). Catalysed by spermidine synthase: AB182_21105.

## Proline biosynthesis, glutamate => proline (module M00015, complete in this genome)
1. L-Glutamate => L-Glutamyl 5-phosphate. ATP + L-Glutamate <=> ADP + L-Glutamyl 5-phosphate (R00239, EC 2.7.2.11). Catalysed by glutamate 5-kinase: AB182_20415.
2. L-Glutamyl 5-phosphate => L-Glutamate 5-semialdehyde. L-Glutamate 5-semialdehyde + Orthophosphate + NADP+ <=> L-Glutamyl 5-phosphate + NADPH + H+ (R03313, EC 1.2.1.41). Catalysed by glutamate-5-semialdehyde dehydrogenase: AB182_20410.
3. L-Glutamate 5-semialdehyde <=> (S)-1-Pyrroline-5-carboxylate. L-Glutamate 5-semialdehyde <=> (S)-1-Pyrroline-5-carboxylate + H2O (R03314). Non-enzymatic.
4. (S)-1-Pyrroline-5-carboxylate <=> L-Proline. L-Proline + NADP+ <=> (S)-1-Pyrroline-5-carboxylate + NADPH + H+ (R01251, EC 1.5.1.2). Catalysed by pyrroline-5-carboxylate reductase: AB182_20045.

## Proline degradation, proline => glutamate (module M00970, complete in this genome)
1. L-Proline => (S)-1-Pyrroline-5-carboxylate. L-Proline + Quinone <=> (S)-1-Pyrroline-5-carboxylate + Hydroquinone (R01253, EC 1.5.5.2). Catalysed by RHH-type transcriptional regulator, proline utilization regulon repressor / proline dehydrogenase / delta 1-pyrroline-5-carboxylate dehydrogenase: putA (AB182_16000).
2. (S)-1-Pyrroline-5-carboxylate <=> L-Glutamate 5-semialdehyde. L-Glutamate 5-semialdehyde <=> (S)-1-Pyrroline-5-carboxylate + H2O (R03314). Non-enzymatic.
3. L-Glutamate 5-semialdehyde => L-Glutamate. L-Glutamate 5-semialdehyde + NADP+ + H2O <=> L-Glutamate + NADPH + H+ (R13148, EC 1.2.1.88). Catalysed by RHH-type transcriptional regulator, proline utilization regulon repressor / proline dehydrogenase / delta 1-pyrroline-5-carboxylate dehydrogenase: putA.

## Further reactions
N4-Acetylaminobutanal => 4-Acetamidobutanoate. N4-Acetylaminobutanal + NAD+ + H2O <=> 4-Acetamidobutanoate + NADH + H+ (R05050, EC 1.2.1.3). Catalysed by aldehyde dehydrogenase (NAD+): AB182_11770.
Putrescine => gamma-L-Glutamylputrescine. ATP + L-Glutamate + Putrescine <=> ADP + Orthophosphate + gamma-L-Glutamylputrescine (R07414, EC 6.3.1.11). Catalysed by gamma-glutamylputrescine synthase: AB182_12295.
(S)-1-Pyrroline-5-carboxylate <=> L-Proline. L-Proline + NAD+ <=> (S)-1-Pyrroline-5-carboxylate + NADH + H+ (R01248, EC 1.5.1.2). Catalysed by pyrroline-5-carboxylate reductase: AB182_20045.
L-Ornithine => Putrescine. L-Ornithine <=> Putrescine + CO2 (R00670, EC 4.1.1.17). Catalysed by ornithine decarboxylase: AB182_03445.
4-Guanidinobutanamide => 4-Guanidinobutanoate. 4-Guanidinobutanamide + H2O <=> 4-Guanidinobutanoate + Ammonia (R03180, EC 3.5.1.4). Catalysed by amidase: AB182_11910.
Agmatine => N-Carbamoylputrescine. Agmatine + H2O <=> N-Carbamoylputrescine + Ammonia (R01416, EC 3.5.3.12). Catalysed by agmatine deiminase: AB182_26740.
N-Carbamoylputrescine => Putrescine. N-Carbamoylputrescine + H2O <=> Putrescine + CO2 + Ammonia (R01152, EC 3.5.1.53). Catalysed by N-carbamoylputrescine amidase: AB182_26745.
4-Aminobutyraldehyde => 4-Aminobutanoate. 4-Aminobutyraldehyde + NADP+ + H2O <=> 4-Aminobutanoate + NADPH + H+ (R01986, EC 1.2.1.3). Catalysed by aldehyde dehydrogenase (NAD+): AB182_11770.
4-Aminobutyraldehyde => 4-Aminobutanoate. 4-Aminobutyraldehyde + NAD+ + H2O <=> 4-Aminobutanoate + NADH + H+ (R02549, EC 1.2.1.19, 1.2.1.3). Catalysed by aldehyde dehydrogenase (NAD+): AB182_11770; aminobutyraldehyde dehydrogenase: AB182_12555.
Putrescine => N-Acetylputrescine. Acetyl-CoA + Putrescine <=> CoA + N-Acetylputrescine (R01154, EC 2.3.1.57). Catalysed by diamine N-acetyltransferase: AB182_11390.
Putrescine => 4-Aminobutyraldehyde. Putrescine + 2-Oxoglutarate <=> 4-Aminobutyraldehyde + L-Glutamate (R01155, EC 2.6.1.82). Catalysed by putrescine aminotransferase: AB182_28935.
Creatinine => N-Methylhydantoin. Creatinine + H2O <=> N-Methylhydantoin + Ammonia (R02922, EC 3.5.4.21). Catalysed by cytosine/creatinine deaminase: AB182_11150, AB182_27535.
L-Glutamate 5-semialdehyde => L-Glutamate. L-Glutamate 5-semialdehyde + NAD+ + H2O <=> L-Glutamate + NADH + H+ (R00245, EC 1.2.1.88). Catalysed by RHH-type transcriptional regulator, proline utilization regulon repressor / proline dehydrogenase / delta 1-pyrroline-5-carboxylate dehydrogenase: putA.
(S)-1-Pyrroline-5-carboxylate => L-Glutamate. (S)-1-Pyrroline-5-carboxylate + NAD+ + 2 H2O <=> L-Glutamate + NADH + H+ (R00707, EC 1.2.1.88). Catalysed by RHH-type transcriptional regulator, proline utilization regulon repressor / proline dehydrogenase / delta 1-pyrroline-5-carboxylate dehydrogenase: putA.
L-1-Pyrroline-3-hydroxy-5-carboxylate => Hydroxyproline. Hydroxyproline + NAD+ <=> L-1-Pyrroline-3-hydroxy-5-carboxylate + NADH + H+ (R03291, EC 1.5.1.2). Catalysed by pyrroline-5-carboxylate reductase: AB182_20045.
L-1-Pyrroline-3-hydroxy-5-carboxylate => Hydroxyproline. Hydroxyproline + NADP+ <=> L-1-Pyrroline-3-hydroxy-5-carboxylate + NADPH + H+ (R03293, EC 1.5.1.2). Catalysed by pyrroline-5-carboxylate reductase: AB182_20045.
L-4-Hydroxyglutamate semialdehyde => L-erythro-4-Hydroxyglutamate. L-erythro-4-Hydroxyglutamate + NADH + H+ <=> L-4-Hydroxyglutamate semialdehyde + NAD+ + H2O (R05051, EC 1.2.1.88). Catalysed by RHH-type transcriptional regulator, proline utilization regulon repressor / proline dehydrogenase / delta 1-pyrroline-5-carboxylate dehydrogenase: putA.
L-erythro-4-Hydroxyglutamate => (4R)-4-Hydroxy-2-oxoglutarate. L-erythro-4-Hydroxyglutamate + 2-Oxoglutarate <=> (4R)-4-Hydroxy-2-oxoglutarate + L-Glutamate (R05052, EC 2.6.1.1). Catalysed by aspartate aminotransferase: AB182_16455.
L-erythro-4-Hydroxyglutamate => (4R)-4-Hydroxy-2-oxoglutarate. D-Aspartate + (4R)-4-Hydroxy-2-oxoglutarate <=> Oxaloacetate + L-erythro-4-Hydroxyglutamate (R05053, EC 2.6.1.21). Catalysed by D-alanine transaminase: AB182_20260.
L-1-Pyrroline-3-hydroxy-5-carboxylate => L-erythro-4-Hydroxyglutamate. L-1-Pyrroline-3-hydroxy-5-carboxylate + NAD+ + 2 H2O <=> L-erythro-4-Hydroxyglutamate + NADH + H+ (R04444, EC 1.2.1.88). Catalysed by RHH-type transcriptional regulator, proline utilization regulon repressor / proline dehydrogenase / delta 1-pyrroline-5-carboxylate dehydrogenase: putA.
L-1-Pyrroline-3-hydroxy-5-carboxylate => L-erythro-4-Hydroxyglutamate. L-1-Pyrroline-3-hydroxy-5-carboxylate + NADP+ + 2 H2O <=> L-erythro-4-Hydroxyglutamate + NADPH + H+ (R04445, EC 1.2.1.88). Catalysed by RHH-type transcriptional regulator, proline utilization regulon repressor / proline dehydrogenase / delta 1-pyrroline-5-carboxylate dehydrogenase: putA.

## Modules complete in this genome
Polyamine biosynthesis, arginine => agmatine => putrescine => spermidine (M00133)
Proline biosynthesis, glutamate => proline (M00015)
Arginine succinyltransferase pathway, arginine => glutamate (M00879)
Proline degradation, proline => glutamate (M00970)
